A KEGG organism pathway
Organism: Halomonas halophila (Prokaryotes > Bacteria > other Gammaproteobacteria > Halomonas)
Derived from the reference map by orthology, which does not show that the pathway is active here.

## Interactions and regulation (reference wiring, genes placed by orthology)
* QWG60_00530 [cheA] activates cheY and QWG60_00560 [cheB] by phosphorylation.
* QWG60_00560 [cheB] activates and inhibits QWG60_00445 [mcp] group (QWG60_00445 [mcp], QWG60_00540 [mcp], QWG60_07880 [mcp], QWG60_10140 [mcp], QWG60_10210 [mcp], QWG60_16145 [mcp], QWG60_00545 [tsr], QWG60_00565 [tsr], QWG60_16165 [tsr]) and QWG60_00550 [aer] by demethylation.
* QWG60_00550 [aer] activates the complex of cheW + QWG60_00530 [cheA].
* QWG60_00445 [mcp] group activates the complex of cheW + QWG60_00530 [cheA].
* cheY acts indirectly on the complex of fliN + fliM + fliG.
* The complex of fliN + fliM + fliG acts indirectly on the complex of motA/QWG60_00610 [motA] + motB/QWG60_00615 [motB]/QWG60_03805 [motB].
* cheR activates and inhibits QWG60_00445 [mcp] group and QWG60_00550 [aer] by methylation.
* cheZ inhibits cheY by dephosphorylation.
* fliN inhibits cheY by dephosphorylation.
* Maltose activates malE.
* Serine activates QWG60_00545 [tsr]/QWG60_00565 [tsr]/QWG60_16165 [tsr].
* QWG60_00545 [tsr]/QWG60_00565 [tsr]/QWG60_16165 [tsr] activates the complex of cheW + QWG60_00530 [cheA].

## Genes
* QWG60_00445: methyl-accepting chemotaxis protein [K03406]
* QWG60_00540: methyl-accepting chemotaxis protein [K03406]
* QWG60_07880: PAS domain S-box protein [K03406]
* QWG60_10140: nitrate- and nitrite sensing domain-containing protein [K03406]
* QWG60_10210: methyl-accepting chemotaxis protein [K03406]
* QWG60_16145: methyl-accepting chemotaxis protein [K03406]
* QWG60_00545: methyl-accepting chemotaxis protein [K05874]
* QWG60_00565: methyl-accepting chemotaxis protein [K05874]
* QWG60_16165: methyl-accepting chemotaxis protein [K05874]
* QWG60_00550: methyl-accepting chemotaxis protein [K03776]
* malE (QWG60_03395): maltose/maltodextrin ABC transporter substrate-binding protein MalE [K10108]
* QWG60_00530: chemotaxis protein CheW [K03407; EC 2.7.13.3]
* cheW (QWG60_00535): chemotaxis protein CheW [K03408]
* cheY (QWG60_00570): chemotaxis response regulator CheY [K03413]
* cheZ (QWG60_00575): protein phosphatase CheZ [K03414]
* QWG60_00560: chemotaxis response regulator protein-glutamate methylesterase [K03412; EC 3.1.1.61, 3.5.1.44]
* cheR (QWG60_00555): protein-glutamate O-methyltransferase CheR [K00575; EC 2.1.1.80]
* fliG (QWG60_16185): flagellar motor switch protein FliG [K02410]
* fliM (QWG60_16215): flagellar motor switch protein FliM [K02416]
* fliN (QWG60_16220): flagellar motor switch protein FliN [K02417]
* motA (QWG60_00520): flagellar motor stator protein MotA [K02556]
* QWG60_00610: MotA/TolQ/ExbB proton channel family protein [K02556]
* motB (QWG60_00525): flagellar motor protein MotB [K02557]
* QWG60_00615: OmpA family protein [K02557]
* QWG60_03805: flagellar motor protein MotB [K02557]

Name of this pathway: Bacterial chemotaxis - Halomonas halophila
KEGG pathway hhao02030
Class: Cellular Processes > Cell motility

Chemotaxis is the process by which cells sense chemical gradients in their environment and then move towards more favorable conditions. In chemotaxis, events at the receptors control autophosphorylation of the CheA histidine kinase, and the phosphohistidine is the substrate for the response regulator CheY, which catalyzes the transfer of the phosphoryl group to a conserved aspartate. The resulting CheY-P can interact with the switch mechanism in the motor. This interaction causes a change in behavior, such as in direction or speed of rotation of flagella.
